# Cytoskeleton organisation > microtubular network > microtubule dynamics

Organism: Glycine max
Source: MapMan bin assignment (PLAZA 5.0)

Cytoskeleton organisation > microtubular network > microtubule dynamics > microtubule (MT) plus-end-tracking (15):
Glyma.05G210800, LOC100305520, LOC100306053, LOC100306586, LOC100499684, LOC100500021, LOC100526947, LOC100785074, LOC100790624, LOC100801246, LOC100802923, LOC100805687, LOC100808026, LOC100809691, LOC100809816

Cytoskeleton organisation > microtubular network > microtubule dynamics > microtubule-stabilizing factor (WDL) (18):
Glyma.07G217600, Glyma.20G014200, LOC100785589, LOC100786958, LOC100788524, LOC100793597, LOC100794426, LOC100795305, LOC100797456, LOC100798109, LOC100798810, LOC100804644, LOC100804879, LOC100807705, LOC100810060, LOC100815009, LOC100816784, LOC102659529

Cytoskeleton organisation > microtubular network > microtubule dynamics > microtubule growth pause state regulator (SPR2) (2):
LOC100775602, LOC100804845

Cytoskeleton organisation > microtubular network > microtubule dynamics > cortical microtubule organisation (26):
- LOC100775456 (uncharacterized LOC100775456)
- LOC100775984 (uncharacterized LOC100775984)
- LOC100776420 (filament-like plant protein 3)
- LOC100782144 (protein CHUP1, chloroplastic)
- LOC100782697 (uncharacterized LOC100782697)
- LOC100782855 (filament-like plant protein)
- LOC100783676 (filament-like plant protein)
- LOC100784260 (filament-like plant protein)
- LOC100784618 (protein CHUP1, chloroplastic)
- LOC100784648 (filament-like plant protein 3)
- LOC100785500 (filament-like plant protein)
- LOC100785776 (uncharacterized LOC100785776)
- LOC100789274 (uncharacterized LOC100789274)
- LOC100796048 (filament-like plant protein 3)
- LOC100797400 (uncharacterized LOC100797400)
- LOC100799946 (protein CHUP1, chloroplastic)
- LOC100805079 (uncharacterized LOC100805079)
- LOC100808883 (uncharacterized LOC100808883)
- LOC100810372 (filament-like plant protein 3)
- LOC100811877 (uncharacterized LOC100811877)
- LOC100813278 (uncharacterized LOC100813278)
- LOC100814047 (uncharacterized LOC100814047)
- LOC100814896 (protein CHUP1, chloroplastic)
- LOC100816179 (uncharacterized LOC100816179)
- LOC100817734 (uncharacterized LOC100817734)
- LOC102669473 (uncharacterized LOC102669473)

Identifier: 20.1.5
Parent bin: Cytoskeleton organisation > microtubular network
Child terms with annotated genes: Cytoskeleton organisation > microtubular network > microtubule dynamics > microtubule (MT) plus-end-tracking (15); Cytoskeleton organisation > microtubular network > microtubule dynamics > microtubule-stabilizing factor (WDL) (18); Cytoskeleton organisation > microtubular network > microtubule dynamics > microtubule growth pause state regulator (SPR2) (2); Cytoskeleton organisation > microtubular network > microtubule dynamics > cortical microtubule organisation (26)
